Organism: Nocardioides ginsengisegetis. Proteins placed by automatic annotation (unreviewed entries).

Sub-pathway: 3,4-dihydroxybenzoate from 3-dehydroquinate
Step 2 of 2: 3-dehydroshikimate dehydratase (EC 4.2.1.118). Genes: FB382_004196 (A0A7W3J3X1)
  3-dehydroshikimate = 3,4-dihydroxybenzoate + H2O [RHEA:24848]

Pathway: 3,4-dihydroxybenzoate biosynthesis (aromatic compound metabolism) in Nocardioides ginsengisegetis.
